S-adenosyl-L-methionine biosynthesis in Micromonospora pattaloongensis

Class: Amino-acid biosynthesis. Proteins placed by automatic annotation (unreviewed entries).

Sub-pathway: S-adenosyl-L-methionine from L-methionine
Step 1 of 1: methionine adenosyltransferase (EC 2.5.1.6). Genes: metK (SAMN05444365_11035, A0A1H3S3U7)
  L-methionine + ATP + H2O = S-adenosyl-L-methionine + phosphate + diphosphate [RHEA:21080]
